Porphyrin metabolism - Sphingopyxis fribergensis
KEGG pathway sphk00860
Organism: Sphingopyxis fribergensis (Prokaryotes > Bacteria > Alphaproteobacteria > Sphingopyxis)
The steps and any description are KEGG's general ones. This genome's genes are matched to them by orthology.
Class: Metabolism > Metabolism of cofactors and vitamins

Cobalamin biosynthesis, cobyrinate a,c-diamide => cobalamin (module M00122, complete in this genome)
1) Cob(II)yrinate a,c diamide => Adenosyl cobyrinate a,c diamide. 2 ATP + 2 Cob(II)yrinate a,c diamide + [Reduced NADPH---hemoprotein reductase] <=> 2 Triphosphate + 2 Adenosyl cobyrinate a,c diamide + [Oxidized NADPH---hemoprotein reductase] (R12184, EC 2.5.1.17). Catalysed by cob(I)alamin adenosyltransferase: SKP52_19335; cob(I)alamin adenosyltransferase: cobO (SKP52_12815).
2) Adenosyl cobyrinate a,c diamide => Adenosyl cobyrinate hexaamide. Adenosyl cobyrinate a,c diamide + 4 L-Glutamine + 4 ATP + 4 H2O <=> Adenosyl cobyrinate hexaamide + 4 L-Glutamate + 4 Orthophosphate + 4 ADP (R05225, EC 6.3.5.10). Catalysed by adenosylcobyric acid synthase: cobQ (SKP52_23445).
3) Adenosyl cobyrinate hexaamide => Adenosyl cobinamide. ATP + Adenosyl cobyrinate hexaamide + (R)-1-Aminopropan-2-ol <=> ADP + Orthophosphate + Adenosyl cobinamide (R07302, EC 6.3.1.10). Catalysed by cobalamin biosynthesis protein CobC: SKP52_23455; adenosylcobinamide-phosphate synthase: cobD (SKP52_23450).
4) Adenosyl cobinamide => Adenosyl cobinamide phosphate. Adenosyl cobinamide + ATP <=> Adenosyl cobinamide phosphate + ADP (R05221, EC 2.7.1.156). Catalysed by adenosylcobinamide kinase / adenosylcobinamide-phosphate guanylyltransferase: SKP52_23440. Alternatively: Adenosyl cobinamide + GTP <=> Adenosyl cobinamide phosphate + GDP (R06558, EC 2.7.1.156). Catalysed by adenosylcobinamide kinase / adenosylcobinamide-phosphate guanylyltransferase: SKP52_23440.
- Alternative to steps 3-4: Adenosyl cobyrinate hexaamide => Adenosyl cobinamide phosphate. Adenosyl cobyrinate hexaamide + D-1-Aminopropan-2-ol O-phosphate + ATP <=> Adenosyl cobinamide phosphate + ADP + Orthophosphate (R06529, EC 6.3.1.10). Catalysed by cobalamin biosynthesis protein CobC: SKP52_23455; adenosylcobinamide-phosphate synthase: cobD.
5) Adenosyl cobinamide phosphate => Adenosine-GDP-cobinamide. Adenosyl cobinamide phosphate + GTP <=> Adenosine-GDP-cobinamide + Diphosphate (R05222, EC 2.7.7.62). Catalysed by adenosylcobinamide kinase / adenosylcobinamide-phosphate guanylyltransferase: SKP52_23440.
6) New starting compound: Dimethylbenzimidazole => N1-(5-Phospho-alpha-D-ribosyl)-5,6-dimethylbenzimidazole. Nicotinate D-ribonucleotide + Dimethylbenzimidazole <=> Nicotinate + N1-(5-Phospho-alpha-D-ribosyl)-5,6-dimethylbenzimidazole + H+ (R04148, EC 2.4.2.21). Catalysed by nicotinate-nucleotide--dimethylbenzimidazole phosphoribosyltransferase: cobT2 (SKP52_23470).
7) N1-(5-Phospho-alpha-D-ribosyl)-5,6-dimethylbenzimidazole => alpha-Ribazole. N1-(5-Phospho-alpha-D-ribosyl)-5,6-dimethylbenzimidazole + H2O <=> alpha-Ribazole + Orthophosphate (R04594, EC 3.1.3.73). Catalysed by alpha-ribazole phosphatase: SKP52_23465.
8) Adenosine-GDP-cobinamide + alpha-Ribazole => Cobamide coenzyme. Cobamide coenzyme + GMP <=> Adenosine-GDP-cobinamide + alpha-Ribazole (R05223, EC 2.7.8.26). Catalysed by adenosylcobinamide-GDP ribazoletransferase: cobS2 (SKP52_23460).

Heme biosynthesis, plants and bacteria, glutamate => heme (module M00121, partly present)
1) L-Glutamate => L-Glutamyl-tRNA(Glu). tRNA(Glu) + L-Glutamate + ATP <=> L-Glutamyl-tRNA(Glu) + Diphosphate + AMP (R05578, EC 6.1.1.17). Catalysed by glutamyl-tRNA synthetase: gltX2 (SKP52_21120), gltX1 (SKP52_09275).
2) L-Glutamyl-tRNA(Glu) => (S)-4-Amino-5-oxopentanoate. Reaction R04109. No gene is listed for this step.
3) (S)-4-Amino-5-oxopentanoate => 5-Aminolevulinate. 5-Aminolevulinate <=> (S)-4-Amino-5-oxopentanoate (R02272, EC 5.4.3.8). Catalysed by glutamate-1-semialdehyde 2,1-aminomutase: SKP52_09550.
4) 5-Aminolevulinate => Porphobilinogen. 2 5-Aminolevulinate <=> Porphobilinogen + 2 H2O (R00036, EC 4.2.1.24). Catalysed by porphobilinogen synthase: hemB (SKP52_18255).
5) Porphobilinogen => Hydroxymethylbilane. 4 Porphobilinogen + H2O <=> Hydroxymethylbilane + 4 Ammonia (R00084, EC 2.5.1.61). Catalysed by hydroxymethylbilane synthase: hemC (SKP52_20625).
6) Hydroxymethylbilane => Uroporphyrinogen III. Hydroxymethylbilane <=> Uroporphyrinogen III + H2O (R03165, EC 4.2.1.75). Catalysed by uroporphyrinogen-III synthase: SKP52_20620.
7) Uroporphyrinogen III => Coproporphyrinogen III. Uroporphyrinogen III <=> Coproporphyrinogen III + 4 CO2 (R03197, EC 4.1.1.37). Catalysed by uroporphyrinogen decarboxylase: hemE (SKP52_20790).
8) Coproporphyrinogen III => Protoporphyrinogen IX. Coproporphyrinogen III + Oxygen <=> Protoporphyrinogen IX + 2 CO2 + 2 H2O (R03220, EC 1.3.3.3). Catalysed by coproporphyrinogen III oxidase: hemF (SKP52_07760). Alternatively: Coproporphyrinogen III + 2 S-Adenosyl-L-methionine <=> Protoporphyrinogen IX + 2 CO2 + 2 L-Methionine + 2 5'-Deoxyadenosine (R06895, EC 1.3.98.3). Catalysed by oxygen-independent coproporphyrinogen III oxidase: SKP52_05755, SKP52_22610.
9) Protoporphyrinogen IX => Protoporphyrin. Protoporphyrinogen IX + 3 Acceptor <=> Protoporphyrin + 3 Reduced acceptor (R12605, EC 1.3.99.-). Catalysed by protoporphyrinogen IX oxidase: SKP52_20785.
10) Protoporphyrin => Heme. Protoporphyrin + Fe2+ <=> Heme + 2 H+ (R00310, EC 4.98.1.1). Catalysed by protoporphyrin/coproporphyrin ferrochelatase: hemH (SKP52_00470).

Siroheme biosynthesis, glutamyl-tRNA => siroheme (module M00846, partly present)
1) L-Glutamyl-tRNA(Glu) => (S)-4-Amino-5-oxopentanoate. Reaction R04109. No gene is listed for this step.
2) (S)-4-Amino-5-oxopentanoate => 5-Aminolevulinate. Reaction R02272 (SKP52_09550), as in step 3 of module M00121.
3) 5-Aminolevulinate => Porphobilinogen. Reaction R00036 (hemB), as in step 4 of module M00121.
4) Porphobilinogen => Hydroxymethylbilane. Reaction R00084 (hemC), as in step 5 of module M00121.
5) Hydroxymethylbilane => Uroporphyrinogen III. Reaction R03165 (SKP52_20620), as in step 6 of module M00121.
6) Uroporphyrinogen III => Precorrin 2. 2 S-Adenosyl-L-methionine + Uroporphyrinogen III <=> 2 S-Adenosyl-L-homocysteine + Precorrin 2 (R03194, EC 2.1.1.107). Catalysed by uroporphyrin-III C-methyltransferase / precorrin-2 dehydrogenase / sirohydrochlorin ferrochelatase: SKP52_16760; uroporphyrin-III C-methyltransferase: cysG (SKP52_11205).
7) Precorrin 2 => Sirohydrochlorin. Precorrin 2 + NAD+ <=> Sirohydrochlorin + NADH + H+ (R03947, EC 1.3.1.76). Catalysed by uroporphyrin-III C-methyltransferase / precorrin-2 dehydrogenase / sirohydrochlorin ferrochelatase: SKP52_16760.
8) Sirohydrochlorin => Siroheme. Siroheme + 2 H+ <=> Fe2+ + Sirohydrochlorin (R02864, EC 4.99.1.4). Catalysed by uroporphyrin-III C-methyltransferase / precorrin-2 dehydrogenase / sirohydrochlorin ferrochelatase: SKP52_16760.

Further reactions
- Hydrogenobyrinate a,c diamide => Cob(II)yrinate a,c diamide. Hydrogenobyrinate a,c diamide + Cobalt ion + ATP + H2O <=> Cob(II)yrinate a,c diamide + Orthophosphate + ADP + H+ (R05227, EC 6.6.1.2). Catalysed by cobaltochelatase CobS: cobS1 (SKP52_04905); cobaltochelatase CobT: cobT1 (SKP52_04895), SKP52_07655.
- Coproporphyrin III => Fe-coproporphyrin III. Fe-coproporphyrin III + 2 H+ <=> Coproporphyrin III + Fe2+ (R11329, EC 4.99.1.9). Catalysed by protoporphyrin/coproporphyrin ferrochelatase: hemH.
- Glycine => 5-Aminolevulinate. Succinyl-CoA + Glycine <=> 5-Aminolevulinate + CoA + CO2 (R00830, EC 2.3.1.37). Catalysed by 5-aminolevulinate synthase: hemA1 (SKP52_09025), hemA2 (SKP52_22615).
- Cob(I)yrinate a,c diamide => Adenosyl cobyrinate a,c diamide. Cob(I)yrinate a,c diamide + ATP <=> Adenosyl cobyrinate a,c diamide + Triphosphate (R05220, EC 2.5.1.17). Catalysed by cob(I)alamin adenosyltransferase: SKP52_19335; cob(I)alamin adenosyltransferase: cobO.
- Uroporphyrinogen I => Coproporphyrinogen I. Uroporphyrinogen I <=> Coproporphyrinogen I + 4 CO2 (R04972, EC 4.1.1.37). Catalysed by uroporphyrinogen decarboxylase: hemE.
- Fe2+ => Fe3+. Oxygen + 4 Fe2+ + 4 H+ <=> 4 Fe3+ + 2 H2O (R00078, EC 1.16.3.1). Catalysed by bacterioferritin: SKP52_16870.
- Heme => Heme O. Heme + H2O + trans,trans-Farnesyl diphosphate <=> Heme O + Diphosphate (R07411, EC 2.5.1.141). Catalysed by heme o synthase: ctaB (SKP52_06715).
- Heme O => Heme A. Heme O + H2O + 2 Acceptor <=> Heme A + 2 Reduced acceptor (R07412, EC 1.17.99.9). Catalysed by heme a synthase: ctaA (SKP52_03225).
- Heme => Biliverdin-IX-delta + Fe2+. Heme + 3 Reduced acceptor + 3 Oxygen <=> Biliverdin-IX-delta + CO + Fe2+ + 3 Acceptor + 3 H2O (R11816, EC 1.14.99.58). Catalysed by heme oxygenase (biliverdin-IX-beta and delta-forming): SKP52_21700.
- Heme => Biliverdin-IX-beta + Fe2+. Heme + 3 Reduced acceptor + 3 Oxygen <=> Biliverdin-IX-beta + CO + Fe2+ + 3 Acceptor + 3 H2O (R11817, EC 1.14.99.58). Catalysed by heme oxygenase (biliverdin-IX-beta and delta-forming): SKP52_21700.
- Cob(I)alamin => Cobamide coenzyme. ATP + Cob(I)alamin <=> Triphosphate + Cobamide coenzyme (R01492, EC 2.5.1.17). Catalysed by cob(I)alamin adenosyltransferase: SKP52_19335; cob(I)alamin adenosyltransferase: cobO.
- Cobinamide => Adenosyl cobinamide. ATP + Cobinamide <=> Triphosphate + Adenosyl cobinamide (R07268, EC 2.5.1.17). Catalysed by cob(I)alamin adenosyltransferase: SKP52_19335; cob(I)alamin adenosyltransferase: cobO.

Modules complete in this genome
- Cobalamin biosynthesis, cobyrinate a,c-diamide => cobalamin (M00122)
